A KEGG organism pathway
Organism: Caminibacter pacificus (Prokaryotes > Bacteria > Campylobacterota > Caminibacter)
Derived from the reference map by orthology, which does not show that the pathway is active here.

Reaction sequence 1
Step 1: UDP-glucose => UDP-glucuronate. UDP-glucose + H2O + 2 NAD+ <=> UDP-glucuronate + 2 NADH + 2 H+ (R00286, EC 1.1.1.22). Catalysed by UDPglucose 6-dehydrogenase: C6V80_08745.
Step 2: UDP-glucuronate <=> UDP-D-galacturonate (R01385, EC 5.1.3.6). Catalysed by UDP-glucuronate 4-epimerase: C6V80_08740.

This pathway is Ascorbate and aldarate metabolism - Caminibacter pacificus.
KEGG pathway cpaf00053
Class: Metabolism > Carbohydrate metabolism

Modules complete in this genome
UDP-GlcA/GalA biosynthesis, UDP-Glc => UDP-GlcA => UDP-GalA (M00999)
